Methane metabolism in unclassified Oscillospiraceae (metagenomic species pangenome msp_1105)
Subsystem of Gut microbiome atlas model msp_1105, a genome-scale metabolic model of unclassified Oscillospiraceae (metagenomic species pangenome msp_1105). It holds 4 reactions.
The model file names no subsystems; reactions are grouped by the subsystem or pathway that their identifiers have in BiGG, VMH, KEGG or MetaCyc, so a group may be only a fragment of its pathway.

1. ATP:D-fructose-6-phosphate 1-phosphotransferase, EC 2.7.1.11
   ATP + D-fructose-6-phosphate -> ADP + D-fructose-1,6-bisphosphate  (cytosol)

2. D-Fructose-1,6-bisphosphate D-glyceraldehyde-3-phosphate-lyase, EC 4.1.2.13
   D-fructose-1,6-bisphosphate <-> Glycerone-phosphate + Glyceraldehyde3-phosphate  (cytosol)

3. rxn07849, EC 1.2.99.5
   H2O + Formylmethanofuran <-> Formate + Methanofuran  (cytosol)

4. Formate:NADP+ oxidoreductase, EC 1.2.1.43
   NADP + Formate -> NADPH + CO2  (cytosol)